MCU: predicted functional interactions
Reactome functional interaction network. Organism: Homo sapiens.

MCU has a predicted functional interaction (classifier score) with ASPH (0.88), IMMT (0.90), LETM1 (0.89), MCUR1 (0.90).